MapMan bin: Protein biosynthesis > mRNA quality control > NGD No-Go Decay > DOM34-HBS1 aberrant mRNA detection complex > GTPase component HBS1/SPL33/SKI7
Species: Cenchrus purpureus
Database: MapMan bin assignment (PLAZA 5.0)
Identifier: 17.3.3.1.2
Parent bin: Protein biosynthesis > mRNA quality control > NGD No-Go Decay > DOM34-HBS1 aberrant mRNA detection complex

Genes assigned to this bin (4):
- GWHGAORA018541
- GWHGAORA020725
- GWHGAORA052089
- GWHGAORA063627
